L-valine degradation in Arabidopsis thaliana

Class: Amino-acid degradation. Proteins placed by automatic annotation (unreviewed entries).

Member: 3-hydroxyisobutyrate dehydrogenase (EC 1.1.1.31). Genes: HDH1 (At4g20930, A0A1P8B7M5)
  3-hydroxy-2-methylpropanoate + NAD(+) = 2-methyl-3-oxopropanoate + NADH + H(+) [RHEA:17681]
